Organism: Xanthomonas populi. Proteins placed by automatic annotation (unreviewed entries).

Sub-pathway: pyridoxine 5'-phosphate from D-erythrose 4-phosphate
Step 3 of 5: phosphoserine transaminase (EC 2.6.1.52). Genes: serC (XpopCFBP1817_00380, A0A2S7F4M3)
  4-(phosphooxy)-L-threonine + 2-oxoglutarate = (R)-3-hydroxy-2-oxo-4-phosphooxybutanoate + L-glutamate [RHEA:16573]
  O-phospho-L-serine + 2-oxoglutarate = 3-phosphooxypyruvate + L-glutamate [RHEA:14329]
Step 4 of 5: 4-hydroxythreonine-4-phosphate dehydrogenase (EC 1.1.1.262). Genes: pdxA (XpopCFBP1817_07265, A0A2S7ESM3)
  4-(phosphooxy)-L-threonine + NAD(+) = 3-amino-2-oxopropyl phosphate + CO2 + NADH [RHEA:32275]
Step 5 of 5: pyridoxine 5'-phosphate synthase (EC 2.6.99.2). Genes: pdxJ (XpopCFBP1817_19345, A0A2S7E8A5)
  3-amino-2-oxopropyl phosphate + 1-deoxy-D-xylulose 5-phosphate = pyridoxine 5'-phosphate + phosphate + 2 H2O + H(+) [RHEA:15265]

Pathway: pyridoxine 5'-phosphate biosynthesis (cofactor biosynthesis) in Xanthomonas populi.
